Organism: Leucobacter viscericola. Proteins placed by automatic annotation (unreviewed entries).

Sub-pathway: IMP from 5-formamido-1-(5-phospho-D-ribosyl)imidazole-4-carboxamide
Step 1 of 1: IMP cyclohydrolase (EC 3.5.4.10); phosphoribosylaminoimidazolecarboxamide formyltransferase (EC 2.1.2.3). Genes: purH (G7068_14665, A0A6G7XIB6)
  IMP + H2O = 5-formamido-1-(5-phospho-D-ribosyl)imidazole-4-carboxamide [RHEA:18445]
  (6R)-10-formyltetrahydrofolate + 5-amino-1-(5-phospho-beta-D-ribosyl)imidazole-4-carboxamide = 5-formamido-1-(5-phospho-D-ribosyl)imidazole-4-carboxamide + (6S)-5,6,7,8-tetrahydrofolate [RHEA:22192]

Sub-pathway: N(1)-(5-phospho-D-ribosyl)glycinamide from 5-phospho-alpha-D-ribose 1-diphosphate
Step 1 of 2: amidophosphoribosyltransferase (EC 2.4.2.14). Genes: purF (G7068_12825, A0A6G7XHY6)
  5-phospho-beta-D-ribosylamine + L-glutamate + diphosphate = 5-phospho-alpha-D-ribose 1-diphosphate + L-glutamine + H2O [RHEA:14905]
Step 2 of 2: phosphoribosylamine--glycine ligase (EC 6.3.4.13). Genes: purD (G7068_12795, A0A6G7XHD5)
  5-phospho-beta-D-ribosylamine + glycine + ATP = N(1)-(5-phospho-beta-D-ribosyl)glycinamide + ADP + phosphate + H(+) [RHEA:17453]

Sub-pathway: N(2)-formyl-N(1)-(5-phospho-D-ribosyl)glycinamide from N(1)-(5-phospho-D-ribosyl)glycinamide (10-formyl THF route)
Step 1 of 1: phosphoribosylglycinamide formyltransferase 1 (EC 2.1.2.2). Genes: purN (G7068_14660, A0A6G7XI62)
  N(1)-(5-phospho-beta-D-ribosyl)glycinamide + (6R)-10-formyltetrahydrofolate = N(2)-formyl-N(1)-(5-phospho-beta-D-ribosyl)glycinamide + (6S)-5,6,7,8-tetrahydrofolate + H(+) [RHEA:15053]

Sub-pathway: 5-amino-1-(5-phospho-D-ribosyl)imidazole from N(2)-formyl-N(1)-(5-phospho-D-ribosyl)glycinamide
Step 1 of 2: phosphoribosylformylglycinamidine synthase (EC 6.3.5.3). Genes: purS (G7068_12740, A0A6G7XK29), purL (G7068_12720, A0A6G7XKH3)
  N(2)-formyl-N(1)-(5-phospho-beta-D-ribosyl)glycinamide + L-glutamine + ATP + H2O = 2-formamido-N(1)-(5-O-phospho-beta-D-ribosyl)acetamidine + L-glutamate + ADP + phosphate + H(+) [RHEA:17129]
Step 1 of 2: phosphoribosylformylglycinamidine synthase (EC 6.3.5.3); glutaminase (EC 3.5.1.2). Genes: purQ (G7068_12735, A0A6G7XHL1)
  N(2)-formyl-N(1)-(5-phospho-beta-D-ribosyl)glycinamide + L-glutamine + ATP + H2O = 2-formamido-N(1)-(5-O-phospho-beta-D-ribosyl)acetamidine + L-glutamate + ADP + phosphate + H(+) [RHEA:17129]
  L-glutamine + H2O = L-glutamate + NH4(+) [RHEA:15889]
Step 2 of 2: phosphoribosylformylglycinamidine cyclo-ligase (EC 6.3.3.1). Genes: purM (G7068_12830, A0A6G7XHJ3)
  2-formamido-N(1)-(5-O-phospho-beta-D-ribosyl)acetamidine + ATP = 5-amino-1-(5-phospho-beta-D-ribosyl)imidazole + ADP + phosphate + H(+) [RHEA:23032]

Sub-pathway: 5-amino-1-(5-phospho-D-ribosyl)imidazole-4-carboxylate from 5-amino-1-(5-phospho-D-ribosyl)imidazole (N5-CAIR route)
Step 1 of 2: 5-(carboxyamino)imidazole ribonucleotide synthase (EC 6.3.4.18). Genes: purK (G7068_07385, A0A6G7XEK1)
  5-amino-1-(5-phospho-beta-D-ribosyl)imidazole + hydrogencarbonate + ATP = 5-carboxyamino-1-(5-phospho-D-ribosyl)imidazole + ADP + phosphate + 2 H(+) [RHEA:19317]
Step 2 of 2: 5-(carboxyamino)imidazole ribonucleotide mutase (EC 5.4.99.18). Genes: purE (G7068_07375, A0A6G7XF84)
  5-carboxyamino-1-(5-phospho-D-ribosyl)imidazole + H(+) = 5-amino-1-(5-phospho-D-ribosyl)imidazole-4-carboxylate [RHEA:13193]

Sub-pathway: 5-amino-1-(5-phospho-D-ribosyl)imidazole-4-carboxamide from 5-amino-1-(5-phospho-D-ribosyl)imidazole-4-carboxylate
Step 1 of 2: phosphoribosylaminoimidazolesuccinocarboxamide synthase (EC 6.3.2.6). Genes: purC (G7068_12745, A0A6G7XK00)
  5-amino-1-(5-phospho-D-ribosyl)imidazole-4-carboxylate + L-aspartate + ATP = (2S)-2-[5-amino-1-(5-phospho-beta-D-ribosyl)imidazole-4-carboxamido]succinate + ADP + phosphate + 2 H(+) [RHEA:22628]
Step 2 of 2: adenylosuccinate lyase (EC 4.3.2.2). Genes: purB (G7068_09565, A0A6G7XGB6)
  N(6)-(1,2-dicarboxyethyl)-AMP = fumarate + AMP [RHEA:16853]
  (2S)-2-[5-amino-1-(5-phospho-beta-D-ribosyl)imidazole-4-carboxamido]succinate = 5-amino-1-(5-phospho-beta-D-ribosyl)imidazole-4-carboxamide + fumarate [RHEA:23920]

Sub-pathway: formate from 10-formyl-5,6,7,8-tetrahydrofolate
Step 1 of 1: formyltetrahydrofolate deformylase (EC 3.5.1.10). Genes: purU (G7068_12290, A0A6G7XHN2)
  (6R)-10-formyltetrahydrofolate + H2O = (6S)-5,6,7,8-tetrahydrofolate + formate + H(+) [RHEA:19833]

Pathway: IMP biosynthesis via de novo pathway (purine metabolism) in Leucobacter viscericola.
